Cysteine and methionine metabolism - Alcaligenes sp. NLF5-7
KEGG pathway alcn00270
Organism: Alcaligenes sp. NLF5-7 (Prokaryotes > Bacteria > Betaproteobacteria > Alcaligenes)
Derived from the reference map by orthology, which does not show that the pathway is active here.
Only part of this genome's gene assignments is listed here.
Class: Metabolism > Amino acid metabolism

Cysteine and methionine are sulfur-containing amino acids. Cysteine is synthesized from serine through different pathways in different organism groups. In bacteria and plants, cysteine is converted from serine (via acetylserine) by transfer of hydrogen sulfide. In animals, methionine-derived homocysteine is used as sulfur source and its condensation product with serine (cystathionine) is converted to cysteine. Cysteine is metabolized to pyruvate in multiple routes. Methionine is an essential amino acid, which animals cannot synthesize. In bacteria and plants, methionine is synthesized from aspartate. S-Adenosylmethionine (SAM), synthesized from methionine and ATP, is a methyl group donor in many important transfer reactions including DNA methylation for regulation of gene expression. SAM may also be used to regenerate methionine in the methionine salvage pathway.

Methionine degradation (module M00035, partly present):
Step 1: L-Methionine => S-Adenosyl-L-methionine. Orthophosphate + Diphosphate + S-Adenosyl-L-methionine <=> ATP + L-Methionine + H2O (R00177, EC 2.5.1.6). Catalysed by S-adenosylmethionine synthetase: metK (MID00_05905).
Step 2: S-Adenosyl-L-methionine => S-Adenosyl-L-homocysteine. Reaction R04858.
Step 3: S-Adenosyl-L-homocysteine => L-Homocysteine. S-Adenosyl-L-homocysteine + H2O <=> Adenosine + L-Homocysteine (R00192, EC 3.13.2.1). Catalysed by adenosylhomocysteinase: ahcY (MID00_05900).
Step 4: L-Serine + L-Homocysteine => L-Cystathionine. Reaction R01290.

Further reactions:
* S-Adenosylmethioninamine => 5'-Methylthioadenosine. S-Adenosylmethioninamine + Putrescine <=> 5'-Methylthioadenosine + Spermidine (R01920, EC 2.5.1.16). Catalysed by spermidine synthase: speE (MID00_14960).
* 5'-Methylthioadenosine => S-Methyl-5-thio-D-ribose 1-phosphate. 5'-Methylthioadenosine + Orthophosphate <=> Adenine + S-Methyl-5-thio-D-ribose 1-phosphate (R01402, EC 2.4.2.28). Catalysed by purine-nucleoside/S-methyl-5'-thioadenosine phosphorylase / adenosine deaminase: pgeF (MID00_01755).
* 4-Phospho-L-aspartate => L-Aspartate 4-semialdehyde. L-Aspartate 4-semialdehyde + Orthophosphate + NADP+ <=> 4-Phospho-L-aspartate + NADPH + H+ (R02291, EC 1.2.1.11). Catalysed by aspartate-semialdehyde dehydrogenase: asd (MID00_16740).
* L-Cystathionine => L-Homocysteine. L-Cystathionine + H2O <=> L-Homocysteine + Ammonia + Pyruvate (R01286, EC 4.4.1.13). Catalysed by cysteine-S-conjugate beta-lyase: metC (MID00_00005), metC (MID00_07340), metC (MID00_20425).
* L-Homocysteine => L-Methionine. 5-Methyltetrahydrofolate + L-Homocysteine <=> Tetrahydrofolate + L-Methionine (R00946, EC 2.1.1.13). Catalysed by 5-methyltetrahydrofolate--homocysteine methyltransferase: metH (MID00_10580).
* (S)-2-Aminobutanoate => gamma-L-Glutamyl-L-2-aminobutyrate. ATP + L-Glutamate + (S)-2-Aminobutanoate <=> ADP + Orthophosphate + gamma-L-Glutamyl-L-2-aminobutyrate (R10993, EC 6.3.2.2). Catalysed by glutamate---cysteine ligase: gshA (MID00_06115).
* L-Cysteine <=> Pyruvate. L-Cysteine + H2O <=> Hydrogen sulfide + Pyruvate + Ammonia (R00782, EC 4.4.1.13). Catalysed by cysteine-S-conjugate beta-lyase: metC.
* L-Cystine => Thiocysteine. L-Cystine + H2O <=> Pyruvate + Ammonia + Thiocysteine (R02408, EC 4.4.1.13). Catalysed by cysteine-S-conjugate beta-lyase: metC.
* O-Phospho-L-serine <=> 3-Phosphonooxypyruvate. O-Phospho-L-serine + 2-Oxoglutarate <=> 3-Phosphonooxypyruvate + L-Glutamate (R04173, EC 2.6.1.52). Catalysed by phosphoserine aminotransferase: serC (MID00_12820), serC (MID00_15150).
* 3-Phosphonooxypyruvate <=> 3-Phospho-D-glycerate. 3-Phospho-D-glycerate + NAD+ <=> 3-Phosphonooxypyruvate + NADH + H+ (R01513, EC 1.1.1.95). Catalysed by D-3-phosphoglycerate dehydrogenase / 2-oxoglutarate reductase: serA (MID00_04170).
* O-Acetyl-L-serine => S-Sulfo-L-cysteine. O-Acetyl-L-serine + Thiosulfate <=> S-Sulfo-L-cysteine + Acetate (R03132, EC 2.5.1.144). Catalysed by S-sulfo-L-cysteine synthase (O-acetyl-L-serine-dependent): cysM (MID00_15210).
